2653933.3 (emmamglass/ProbioticsAndWomensHealth): Pentose and glucuronate interconversions
Organism: Citrobacter telavivensis
27 reactions and 51 genes.
The model file names no subsystems; reactions are grouped by the subsystem or pathway that their identifiers have in BiGG, VMH, KEGG or MetaCyc, so a group may be only a fragment of its pathway.
Identifiers like spn:SP_1271 are KEGG genes, often of other species, which seem to stand in for this genome's matching genes.

1. CTP:D-ribitol-5-phosphate cytidylyltransferase, EC 2.7.7.40
   CTP + Ribitol 5-phosphate <-> CDP-ribitol + PPi  (cytosol)
   Genes: spn:SP_1271

2. D-xylose:NADP+ 1-oxidoreductase, EC 1.1.1.179
   beta-D-Xylose + NADP <-> D-Xylonolactone + NADPH + H+  (cytosol)
   Genes: meku:HUW50_16240

3. D-xylose:NAD+ 1-oxidoreductase, EC 1.1.1.121
   NAD + beta-D-Xylose <-> NADH + H+ + D-Xylonolactone  (cytosol)
   Genes: meku:HUW50_16240

4. D-mannonate hydro-lyase, EC 4.2.1.8
   D-Mannonate -> 2-keto-3-deoxygluconate + H2O  (cytosol)
   Genes: sgl:SG1838 or cfar:CI104_12765 or cama:F384_11660 or cama:F384_07005 or csz:CSSP291_08550 or pcaf:DSC91_007323

5. 2-Dehydro-3-deoxy-D-gluconate:NAD+ 5-oxidoreductase, EC 1.1.1.125, 1.1.1.127
   NAD + 2-keto-3-deoxygluconate <-> 2,5-Diketo-3-deoxy-D-gluconate + NADH + H+  (cytosol)
   Genes: oih:OB2814 or cfar:CI104_11885 or caf:AL524_07570

6. 5-Dehydro-4-deoxy-D-glucuronate ketol-isomerase, EC 5.3.1.17
   5-Dehydro-4-deoxy-D-glucuronate <-> 2,5-Diketo-3-deoxy-D-gluconate  (cytosol)
   Genes: cama:F384_15410

7. 2,3-cis-polyol(DPN) dehydrogenase (C3-5), EC 1.1.1.9
   Xylitol + NAD <-> NADH + H+ + D-Lyxulose  (cytosol)
   Genes: klw:DA718_01550 or klw:DA718_01530 or hals:D7D81_07000 or lpil:LIP_2200 or pow:IJ21_48310 or cama:F384_05800

8. Xylulokinase, EC 2.7.1.17
   D-Lyxulose + ATP <-> D-Xylulose5-phosphate + ADP + H+  (cytosol)
   Genes: klw:DA718_01525 or lpil:LIP_2119 or cama:F384_19335 or kox:KOX_01965

9. L-ribulose-5-phosphate 4-epimerase, EC 5.1.3.4
   L-ribulose-5-phosphate <-> D-Xylulose5-phosphate  (cytosol)
   Genes: cama:F384_21765 or cama:F384_00315 or kom:HR38_29670 or haxi:HAALTHF_14860n

10. D-arabinitol:NAD 4-oxidoreductase, EC 1.1.1.11
   D-Lyxitol + NAD <-> NADH + H+ + D-Lyxulose  (cytosol)
   Genes: psts:E05_23030

11. D-xylose aldose-ketose-isomerase, EC 5.3.1.5
   alpha-D-Xylose <-> D-Lyxulose  (cytosol)
   Genes: caf:AL524_02100

12. D-Altronate Hydro-Lyase (2-Dehydro-3-Deoxy-D-Gluconate-Forming), EC 4.2.1.7
   D-Altronate -> H2O + 2-keto-3-deoxygluconate  (cytosol)
   Genes: cfar:CI104_21515 or cfar:CI104_03260

13. D-Xylonate hydro-lyase, EC 4.2.1.82
   D-Xylonate -> H2O + 2-Dehydro-3-deoxy-D-xylonate  (cytosol)
   Genes: cama:F384_04745 or cfar:CI104_21670

14. 2-Dehydro-3-Deoxy-D-Pentonate Glycolaldehyde-Lyase (Pyruvate-Forming), EC 4.1.2.28
   2-Dehydro-3-deoxy-D-xylonate <-> Glycolaldehyde + Pyruvate  (cytosol)
   Genes: cama:F384_18625 or cfar:CI104_24240 or cama:F384_04750 or cama:F384_04805

15. L-Xylulose 1-Phosphate Glycolaldehyde-Lyase (Glycerone-Phosphate-Forming), EC 4.1.2.19
   L-Xylulose 1-phosphate <-> Glycerone-phosphate + Glycolaldehyde  (cytosol)
   Genes: cama:F384_21210

16. GALU, EC 2.7.7.9
   UTP + Glucose-1-phosphate <-> PPi + UDP-glucose  (cytosol)
   Genes: cama:F384_08195 or cama:F384_10990

17. Atp:L-Xylulose 1-Phosphotransferase, EC 2.7.1.5
   L-Lyxulose + ATP <-> L-Xylulose 1-phosphate + ADP + H+  (cytosol)
   Genes: cfar:CI104_24270

18. D-Mannonate:NAD+ 5-oxidoreductase, EC 1.1.1.57
   D-Mannonate + NAD <-> D-Fructuronate + NADH + H+  (cytosol)
   Genes: cama:F384_06830 or kox:KOX_25840

19. D-glucuronate aldose-ketose-isomerase, EC 5.3.1.12
   beta-D-Glucuronic acid <-> D-Fructuronate  (cytosol)
   Genes: cro:ROD_14831 or caf:AL524_23435

20. D-Altronate:NAD+ 3-oxidoreductase, EC 1.1.1.58
   NAD + D-Altronate <-> D-Tagaturonate + NADH + H+  (cytosol)
   Genes: sbu:SpiBuddy_3010 or cama:F384_06985

21. D-Galacturonate aldose-ketose-isomerase, EC 5.3.1.12
   galacturonate <-> D-Tagaturonate  (cytosol)
   Genes: cro:ROD_14831 or caf:AL524_23435

22. ATP:3-dehydro-L-gulonate 6-phosphotransferase, EC 2.7.1.53
   3-Dehydro-L-gulonate + ATP <-> 3-keto-L-gulonate-6-phosphate + ADP + H+  (cytosol)
   Genes: cama:F384_21800

23. ATP:L-xylulose 5-phosphotransferase, EC 2.7.1.53
   L-Lyxulose + ATP <-> L-Xylulose 5-phosphate + ADP + H+  (cytosol)
   Genes: cama:F384_21800

24. Ribulose Phosphate 3 Epimerase, EC 5.-.-.-, 5.1.3.1, 5.1.3.22
   L-ribulose-5-phosphate <-> L-Xylulose 5-phosphate  (cytosol)
   Genes: cama:F384_21795

25. ATP:D-ribulose 5-phosphotransferase, EC 2.7.1.16
   alpha-D-Ribulose + ATP <-> ADP + H+ + D-Ribulose5-phosphate  (cytosol)
   Genes: maad:AZF01_02615 or cama:F384_00325

26. L-Arabinose aldose-ketose-isomerase, EC 5.3.1.4
   alpha-L-Arabinose <-> L-Ribulose  (cytosol)
   Genes: cama:F384_00320

27. ATP:L-ribulose 5-phosphotransferase, EC 2.7.1.16
   L-Ribulose + ATP <-> L-ribulose-5-phosphate + ADP + H+  (cytosol)
   Genes: cama:F384_00325